methylerythritol phosphate pathway I

Organism: Zea mays Oh7B
Source: MaizeGDB_E2P2_Oh7B E2P2 pathway table (computationally predicted pathway/genome database)
The source copy stores no step order; order and directions below are inferred from shared metabolites.

Reactions in order:
1. H+ + pyruvate + D-glyceraldehyde 3-phosphate => 1-deoxy-D-xylulose 5-phosphate + CO2 (EC 2.2.1.7; DXS-RXN)
   enzyme: 1-deoxy-D-xylulose-5-phosphate synthase, encoded by Zm00038ab294460, Zm00038ab308990, Zm00038ab393260
2. 1-deoxy-D-xylulose 5-phosphate + NADPH + H+ => 2-C-methyl-D-erythritol 4-phosphate + NADP+ (EC 1.1.1.267; DXPREDISOM-RXN)
   enzyme: 1-deoxy-D-xylulose-5-phosphate reductoisomerase, encoded by Zm00038ab129370, Zm00038ab308990, Zm00038ab342150, Zm00038ab342160
3. H+ + 2-C-methyl-D-erythritol 4-phosphate + CTP => 4-(cytidine 5'-diphospho)-2-C-methyl-D-erythritol + diphosphate (EC 2.7.7.60; 2.7.7.60-RXN)
   enzyme: 2-C-methyl-D-erythritol 4-phosphate cytidylyltransferase, encoded by Zm00038ab148060, Zm00038ab374290
4. 4-(cytidine 5'-diphospho)-2-C-methyl-D-erythritol + ATP => H+ + 2-phospho-4-(cytidine 5'-diphospho)-2-C-methyl-D-erythritol + ADP (EC 2.7.1.148; 2.7.1.148-RXN)
   enzyme: 4-(cytidine 5'-diphospho)-2-C-methyl-D-erythritol kinase, encoded by Zm00038ab153150
5. 2-phospho-4-(cytidine 5'-diphospho)-2-C-methyl-D-erythritol => 2-C-methyl-D-erythritol-2,4-cyclodiphosphate + CMP (EC 4.6.1.12; RXN0-302)
   enzyme: 2-C-methyl-D-erythritol 2,4-cyclodiphosphate synthase, encoded by Zm00038ab190000, Zm00038ab255550, Zm00038ab315140
6. (E)-4-hydroxy-3-methylbut-2-en-1-yl diphosphate + 2 reduced ferredoxin [iron-sulfur] cluster + 2 H+ => prenyl diphosphate + 2 oxidized ferredoxin [iron-sulfur] cluster + H2O (EC 1.17.7.4; RXN0-884)
   enzyme: 4-hydroxy-3-methylbut-2-enyl diphosphate reductase, encoded by Zm00038ab057820
7. prenyl diphosphate <=> 3-methylbut-3-en-1-yl diphosphate (EC 5.3.3.2; IPPISOM-RXN)
   enzyme: isopentenyl-diphosphate Delta-isomerase, encoded by Zm00038ab195500, Zm00038ab294740, Zm00038ab331350, Zm00038ab357560

Genes (17): Zm00038ab294460, Zm00038ab308990, Zm00038ab393260, Zm00038ab129370, Zm00038ab342150, Zm00038ab342160, Zm00038ab148060, Zm00038ab374290, Zm00038ab153150, Zm00038ab190000, Zm00038ab255550, Zm00038ab315140, Zm00038ab057820, Zm00038ab195500, Zm00038ab294740, Zm00038ab331350, Zm00038ab357560

Identifier: NONMEVIPP-PWY
Synonyms: nonmevalonate isopentenyl diphosphate biosynthesis; methylerythritol phosphate degradation; MEP degradation; deoxyxylulose phosphate pathway; DOXP pathway; Rohmer pathway; isopentenyl diphosphate biosynthesis -- mevalonate-independent; nonmevalonate isoprenoid pathway; MEP pathway
Pathway class: Methylerythritol Phosphate Pathways
Linked pathways: 3-methylbut-3-en-1-yl diphosphate -> geranyl diphosphate biosynthesis -> Polyprenyl Biosynthesis; prenyl diphosphate -> geranyl diphosphate biosynthesis; D-glyceraldehyde 3-phosphate -> Glycolysis; pyruvate -> Glycolysis
Evidence in the reference record: experimental

Summary (from the reference record of this pathway):
General Information: The biosynthesis of isopentenyl diphosphate (IPP) occurs via two distinct routes: the mevalonate pathway I (MVA pathway) and the methylerythritol phosphate pathway I (MEP pathway, this pathway). In the former, IPP is synthesized from the condensation of three acetyl-CoA molecules; in contrast, in the MEP pathway IPP is synthesized via the condensation of pyruvate and D-glyceraldehyde 3-phosphate. For many years, the MVA pathway was considered to be the sole source of IPP in all living organisms, however, several inconsistencies led to the discovery of the MEP pathway in bacteria and plants. In plants the MVA pathway is located in the cytosol whilst the MEP pathway is found in plastids. In addition to the plastids of plants, the MEP pathway is present in many bacteria. However, it is not present in mammals.
